Fatty acid biosynthesis in Antarcticimicrobium luteum

Class: Lipid metabolism. Proteins placed by automatic annotation (unreviewed entries).

Member: enoyl-[acyl-carrier-protein] reductase (NADH) (EC 1.3.1.9). Genes: E1832_06095 (A0A4R5VE39), fabI (E1832_05330, A0A4R5VEF8)
  a 2,3-saturated acyl-[ACP] + NAD(+) = a (2E)-enoyl-[ACP] + NADH + H(+) [RHEA:10240]
Member: beta-ketoacyl-[acyl-carrier-protein] synthase III (EC 2.3.1.180). Genes: fabH (E1832_02220, A0A4R5VG83)
  malonyl-[ACP] + acetyl-CoA + H(+) = 3-oxobutanoyl-[ACP] + CO2 + CoA [RHEA:12080]
Member: 3-hydroxyacyl-[acyl-carrier-protein] dehydratase (EC 4.2.1.59). Genes: fabA (E1832_06105, A0A4R5VE13)
  a (3R)-hydroxyacyl-[ACP] = a (2E)-enoyl-[ACP] + H2O [RHEA:13097]
Member: 3-oxoacyl-[acyl-carrier-protein] reductase (EC 1.1.1.100). Genes: fabG (E1832_08065, A0A4V3ASB4)
  a (3R)-hydroxyacyl-[ACP] + NADP(+) = a 3-oxoacyl-[ACP] + NADPH + H(+) [RHEA:17397]
Member: beta-ketoacyl-[acyl-carrier-protein] synthase I (EC 2.3.1.41); beta-ketoacyl-[acyl-carrier-protein] synthase II (EC 2.3.1.179). Genes: fabF (E1832_08075, A0A4R5VCA3)
  a fatty acyl-[ACP] + malonyl-[ACP] + H(+) = a 3-oxoacyl-[ACP] + holo-[ACP] + CO2 [RHEA:22836]
  (9Z)-hexadecenoyl-[ACP] + malonyl-[ACP] + H(+) = 3-oxo-(11Z)-octadecenoyl-[ACP] + holo-[ACP] + CO2 [RHEA:55040]
Other members. Genes: accB (E1832_18640, A0A4R5USU4), E1832_18065 (A0A4R5UV89), accB (E1832_13660, A0A4R5V1R0), acpP (E1832_08070, A0A4R5VC03), E1832_06970 (A0A4R5VD31)
